Isoquinoline alkaloid biosynthesis in Citrobacter braakii
Subsystem of Citrobacter_braakii_strain_FDAARGOS_638_strain_Not_applicable_SEED_model (emmamglass/reconstructor), a genome-scale metabolic model of Citrobacter braakii. It holds 5 reactions and 3 genes.
The model file names no subsystems; reactions are grouped by the subsystem or pathway that their identifiers have in BiGG, VMH, KEGG or MetaCyc, so a group may be only a fragment of its pathway.

- S-Adenosyl-L-methionine + (S)-Coclaurine <=> S-Adenosyl-homocysteine + H+ + (S)-N-Methylcoclaurine in the cytosol_0. S-adenosyl-L-methionine:(S)-coclaurine-N-methyltransferase (EC 2.1.1.115, 2.1.1.140), encoded by fig|57706.84.peg.3803.
- 2 O2 + H+ + Isocorypalmine <=> 2 H2O2 + Columbamine in the cytosol_0. (S)-Tetrahydrocolumbamine:oxigen oxidoreductase (EC 1.3.3.8), encoded by fig|57706.84.peg.3009.
- NADPH + 1,2-Dehydroreticuline <=> NADP + (R)-Reticuline in the cytosol_0. reticuline NADP plus oxidoreductase (EC 1.5.1.27), encoded by fig|57706.84.peg.2541.
- 2 O2 + H+ + Tetrahydropalmatine <=> 2 H2O2 + Palmatine in the cytosol_0. tetrahydropalmatine:oxygen oxidoreductase (EC 1.3.3.8), encoded by fig|57706.84.peg.3009.
- 2 O2 + H+ + (S)-Canadine <=> 2 H2O2 + Berberine in the cytosol_0. (S)-Tetrahydroberberine:oxigen oxidoreductase (EC 1.3.3.8), encoded by fig|57706.84.peg.3009.